S-adenosyl-L-methionine biosynthesis in Fibrisoma limi BUZ 3

Class: Amino-acid biosynthesis. Proteins placed by automatic annotation (unreviewed entries).

Sub-pathway: S-adenosyl-L-methionine from L-methionine
Step 1 of 1: methionine adenosyltransferase (EC 2.5.1.6). Genes: metK (BN8_04949, I2GP43)
  L-methionine + ATP + H2O = S-adenosyl-L-methionine + phosphate + diphosphate [RHEA:21080]
